Brd7
Organism: Mus musculus (translated from human by orthology)
Modification: phosphorylation
Evidence: text mining, prediction, high-throughput screens or automatic expansion of pathway diagrams; not curated as such by hand; the effect may be indirect
Protein name: Bromodomain-containing protein 7

Proteins and sites reported downstream:
1. Chek1: Ser317 [REACH; PMID 33101843]
2. Gsk3b: Ser9 [Sparser; PMID 29127434]
3. Tp53: Ser389 [REACH; PMID 32863216]